16bestgem Nannochloropsis gaditana, a genome-scale metabolic model of Microchloropsis gaditana: subsystems with one or two reactions (part 8 of 8)

lipoate biosynthesis and incorporation II
- a [lipoyl-carrier protein]-L-lysine + octanoate + ATP => a [lipoyl-carrier protein] N6-octanoyl-L-lysine + AMP + diphosphate + H+ in the cytosol. RXN0-5098, encoded by (Naga_100052g24) or (Naga_100014g80 and Naga_100773g2) or (Naga_100466g2) or (Naga_100004g150).
- 2 S-adenosyl-L-methionine + a [lipoyl-carrier protein] N6-octanoyl-L-lysine + an [Fe-S] cluster scaffold protein carrying a [4Fe-4S]+2 cluster + 6 H+ + 2 a reduced ferredoxin [iron-sulfur] cluster => a [lipoyl-carrier protein]-N6-[(R)-dihydrolipoyl]-L-lysine + 2 5'-deoxyadenosine + 2 L-methionine + an [Fe-S] cluster scaffold protein + 2 S2- + 4 Fe2+ + 2 an oxidized ferredoxin [iron-sulfur] cluster in the cytosol. lipoic acid synthetase, encoded by (Naga_100271g6) or (Naga_100050g5) or (Naga_100004g150) or (Naga_100003g126) or (Naga_100466g2) or (Naga_100466g2 and Naga_100004g150) or (Naga_100221g11) or (Naga_100221g3) or (Naga_100773g2).

cyanuric acid degradation I
- carbamate + 2 H+ => CO2 + ammonium in the cytosol. cyanase, no gene assigned.

uracil degradation III
- carbamate + 2 H+ => CO2 + ammonium in the cytosol. cyanase, no gene assigned.

cyanuric acid degradation II
- carbamate + 2 H+ => CO2 + ammonium in the cytosol. cyanase, no gene assigned.

urea degradation I
- carbamate + 2 H+ => CO2 + ammonium in the cytosol. cyanase, no gene assigned.

cyanate degradation
- carbamate + 2 H+ => CO2 + ammonium in the cytosol. cyanase, no gene assigned.
- hydrogencarbonate + H+ <=> CO2 + H2O in the cytosol. carbonic anhydrase, encoded by (Naga_100199g6) or (Naga_100153g3) or (Naga_100203g9) or (Naga_100024g5) or (Naga_100335g4).

peptidoglycan recycling II
- GlcNAc-1,6-anhMurNAc-L-Ala-γ-D-Glu-DAP-D-Ala + H2O => N-acetyl-β-D-glucosamine-1,6-anhydro-N-acetyl-β-D-muramate + L-alanyl-γ-D-glutamyl-meso-2,6-diaminopimeloyl-D-alanine in the cytosol. N-acetylmuramic acid L-alanine amidase, encoded by Naga_100850g2.

glycerol-3-phosphate to cytochrome bo oxidase electron transfer
- a ubiquinone + sn-glycerol 3-phosphate => a ubiquinol + glycerone phosphate in the cytosol. sn-glycerol 3-phosphate:ubiquinone oxidoreductase, encoded by (Naga_100430g2) or (Naga_100042g20) or (Naga_100011g73) or (Naga_101387g1).

fucose degradation
- α-L-fucopyranose <=> β-L-fucopyranose in the cytosol. RXN0-5298, encoded by Naga_100103g2.

L-fucose degradation II
- α-L-fucopyranose <=> β-L-fucopyranose in the cytosol. RXN0-5298, encoded by Naga_100103g2.

NADH to cytochrome bo oxidase electron transfer II
- a ubiquinone + NADH + H+ => a ubiquinol + NAD+ in the cytosol. NADH dehydrogenase (ubiquinone-8 ), encoded by (Naga_100002g104) or (Naga_100060g15) or (Naga_101207g1) or (Naga_100230g8) or (Naga_100323g5) or (Naga_100444g3) or (Naga_100133g10) or (Naga_100003g74) or (Naga_100729g2 and Naga_100729g3 and Naga_100008g100 and Naga_100050g20) or (Naga_100050g13) or (Naga_100007g87) or (nd2 [Naga_1Mitochondrion8]) or (nd3 [Naga_1Mitochondrion16]) or (nd1 [Naga_1Mitochondrion26]) or (Naga_100210g4) or (Naga_103701g1 and nd9 [Naga_1Mitochondrion5]) or (Naga_100012g27) or (Naga_100729g2 and Naga_100729g3) or (Naga_100008g100) or (Naga_100050g20) or (Naga_100118g7) or (nd7 [Naga_1Mitochondrion1]) or (Naga_103701g1) or (nd4 [Naga_1Mitochondrion22]) or (Naga_101574g1) or (Naga_100108g20) or (Naga_100003g108) or (Naga_101280g1).

nitrate reduction VIIIb (dissimilatory)
- a ubiquinone + NADH + H+ => a ubiquinol + NAD+ in the cytosol. NADH dehydrogenase (ubiquinone-8 ), encoded by (Naga_100002g104) or (Naga_100060g15) or (Naga_101207g1) or (Naga_100230g8) or (Naga_100323g5) or (Naga_100444g3) or (Naga_100133g10) or (Naga_100003g74) or (Naga_100729g2 and Naga_100729g3 and Naga_100008g100 and Naga_100050g20) or (Naga_100050g13) or (Naga_100007g87) or (nd2 [Naga_1Mitochondrion8]) or (nd3 [Naga_1Mitochondrion16]) or (nd1 [Naga_1Mitochondrion26]) or (Naga_100210g4) or (Naga_103701g1 and nd9 [Naga_1Mitochondrion5]) or (Naga_100012g27) or (Naga_100729g2 and Naga_100729g3) or (Naga_100008g100) or (Naga_100050g20) or (Naga_100118g7) or (nd7 [Naga_1Mitochondrion1]) or (Naga_103701g1) or (nd4 [Naga_1Mitochondrion22]) or (Naga_101574g1) or (Naga_100108g20) or (Naga_100003g108) or (Naga_101280g1).

NADH to cytochrome bd oxidase electron transfer II
- a ubiquinone + NADH + H+ => a ubiquinol + NAD+ in the cytosol. NADH dehydrogenase (ubiquinone-8 ), encoded by (Naga_100002g104) or (Naga_100060g15) or (Naga_101207g1) or (Naga_100230g8) or (Naga_100323g5) or (Naga_100444g3) or (Naga_100133g10) or (Naga_100003g74) or (Naga_100729g2 and Naga_100729g3 and Naga_100008g100 and Naga_100050g20) or (Naga_100050g13) or (Naga_100007g87) or (nd2 [Naga_1Mitochondrion8]) or (nd3 [Naga_1Mitochondrion16]) or (nd1 [Naga_1Mitochondrion26]) or (Naga_100210g4) or (Naga_103701g1 and nd9 [Naga_1Mitochondrion5]) or (Naga_100012g27) or (Naga_100729g2 and Naga_100729g3) or (Naga_100008g100) or (Naga_100050g20) or (Naga_100118g7) or (nd7 [Naga_1Mitochondrion1]) or (Naga_103701g1) or (nd4 [Naga_1Mitochondrion22]) or (Naga_101574g1) or (Naga_100108g20) or (Naga_100003g108) or (Naga_101280g1).

cis-zeatin biosynthesis
- prenyl diphosphate + an adenosine37 in tRNA => N6-(3-methylbut-2-en-1-yl)-adenosine37 in tRNA + diphosphate in the cytosol. trna dimethylallyltransferase 9, encoded by Naga_100023g39.

methylphosphonate degradation I
- 5-phospho-α-D-ribose 1,2-cyclic phosphate + H2O => H+ + α-D-ribose 1,5-bisphosphate in the cytosol. phosphoribosyl 1,2-cyclic phosphodiesterase, encoded by Naga_100251g6.

proline to cytochrome bo oxidase electron transfer
- a ubiquinone + L-proline => a ubiquinol + H+ + (S)-1-pyrroline-5-carboxylate in the cytosol. proline dehydrogenase, encoded by Naga_100141g8.

lipoate biosynthesis and incorporation I
- an octanoyl-[acp] + a [lipoyl-carrier protein]-L-lysine => a [lipoyl-carrier protein] N6-octanoyl-L-lysine + a soluble [acyl-carrier protein] + H+ in the cytosol. lipoate-protein ligase b, encoded by (Naga_100019g38) or (Naga_100024g64) or (Naga_100004g29) or (Naga_100014g80 and Naga_100773g2) or (Naga_100773g2) or (Naga_100014g80) or (Naga_100008g128).
- 2 S-adenosyl-L-methionine + a [lipoyl-carrier protein] N6-octanoyl-L-lysine + an [Fe-S] cluster scaffold protein carrying a [4Fe-4S]+2 cluster + 6 H+ + 2 a reduced ferredoxin [iron-sulfur] cluster => a [lipoyl-carrier protein]-N6-[(R)-dihydrolipoyl]-L-lysine + 2 5'-deoxyadenosine + 2 L-methionine + an [Fe-S] cluster scaffold protein + 2 S2- + 4 Fe2+ + 2 an oxidized ferredoxin [iron-sulfur] cluster in the cytosol. lipoic acid synthetase, encoded by (Naga_100271g6) or (Naga_100050g5) or (Naga_100004g150) or (Naga_100003g126) or (Naga_100466g2) or (Naga_100466g2 and Naga_100004g150) or (Naga_100221g11) or (Naga_100221g3) or (Naga_100773g2).

actinorhodin biosynthesis
- a 3,5,7,9,11,13,15-hepta-oxo-hexadecanoyl-[PKS-acp] + NADPH + H+ => 9-hydroxy-3,5,7,11,13,15-hexaoxohexadecanoyl-[PKS-acp] + NADP+ in the cytosol. Aldo/keto reductase, encoded by (Naga_100048g14) or (Naga_100082g6) or (Naga_100100g4) or (Naga_100026g50) or (Naga_100177g9) or (Naga_100011g89) or (Naga_100020g3) or (Naga_100043g27).

delta-carotene biosynthesis
- all-trans-lycopene => δ-carotene in the cytosol. rxn04772, encoded by Naga_100005g43.
- δ-carotene => α-carotene in the cytosol. lycopene beta cyclase, encoded by Naga_100005g43.

okenone biosynthesis
- all-trans-lycopene => γ-carotene in the cytosol. lycopene beta cyclase, encoded by Naga_100005g43.

chlorobactene biosynthesis
- all-trans-lycopene => γ-carotene in the cytosol. lycopene beta cyclase, encoded by Naga_100005g43.

beta-carotene biosynthesis
- all-trans-lycopene => γ-carotene in the cytosol. lycopene beta cyclase, encoded by Naga_100005g43.
- γ-carotene => β-carotene in the cytosol. lycopene beta cyclase, encoded by Naga_100005g43.

isorenieratene biosynthesis I (actinobacteria)
- all-trans-lycopene => γ-carotene in the cytosol. lycopene beta cyclase, encoded by Naga_100005g43.
- γ-carotene => β-carotene in the cytosol. lycopene beta cyclase, encoded by Naga_100005g43.

chlorophyll a biosynthesis III
- chlorophyllide a + phytyl diphosphate + H+ <=> chlorophyll a + diphosphate in the cytosol. chlorophyll synthase, encoded by (Naga_101224g2 and Naga_100989g1) or (Naga_100989g1).

succinate to plastoquinol oxidase
- succinate [extracellular] + a plastoquinone [cytosol] => fumarate [extracellular] + a plastoquinol [cytosol]. succinate dehydrogenase cytochrome b subunit, encoded by (Naga_100024g37) or (Naga_100305g3) or (Naga_100001g42) or (Naga_100319g6) or (Naga_100015g37).

salidroside biosynthesis
- H+ + (4-hydroxyphenyl)acetaldehyde + NADH => 4-tyrosol + NAD+ in the cytosol. 4-Hydroxyphenylethanol:NAD+ oxidoreductase, encoded by (Naga_100041g29) or (Naga_100017g5) or (Naga_100049g35) or (Naga_100641g4) or (Naga_100079g15).
- L-tyrosine + H+ => tyramine + CO2 in the cytosol. L-Tyrosine carboxy-lyase, encoded by (Naga_100463g6) or (Naga_100122g6).

catecholamine biosynthesis
- L-tyrosine + a 5,6,7,8-tetrahydropteridine + dioxygen => L-dopa + a 4a-hydroxytetrahydropteridine in the cytosol. L-tyrosine hydroxylase, encoded by Naga_100008g120.
- H+ + L-dopa => dopamine + CO2 in the cytosol. 3-Hydroxy-L-tyrosine carboxy-lyase, encoded by (Naga_100463g6) or (Naga_100122g6).

betaxanthin biosynthesis (via dopamine)
- H+ + L-dopa => dopamine + CO2 in the cytosol. 3-Hydroxy-L-tyrosine carboxy-lyase, encoded by (Naga_100463g6) or (Naga_100122g6).

L-dopa degradation II (bacterial)
- H+ + L-dopa => dopamine + CO2 in the cytosol. 3-Hydroxy-L-tyrosine carboxy-lyase, encoded by (Naga_100463g6) or (Naga_100122g6).

betaxanthin biosynthesis
- H+ + L-dopa => dopamine + CO2 in the cytosol. 3-Hydroxy-L-tyrosine carboxy-lyase, encoded by (Naga_100463g6) or (Naga_100122g6).

hypotaurine degradation
- acetaldehyde + H2O + NAD+ => acetate + NADH + 2 H+ in the cytosol. Acetaldehyde:NAD+ oxidoreductase, encoded by (Naga_100094g1) or (Naga_100233g6 and Naga_100048g7 and Naga_100034g16) or (Naga_100060g12) or (Naga_101241g2) or (Naga_100031g34) or (Naga_100040g2 and Naga_100225g10) or (Naga_100986g3) or (Naga_101331g1) or (Naga_101241g2 and Naga_101196g3) or (Naga_100048g7) or (Naga_100154g13) or (Naga_100233g6) or (Naga_100010g94) or (Naga_100034g16) or (Naga_101196g3) or (Naga_100061g16).

fatty acid alpha-oxidation II
- a 3-methyl-branched 2,3,4-saturated fatty acyl-CoA + 2-oxoglutarate + dioxygen => a 2-hydroxy-3-methyl-branched 2,3,4-saturated fatty acyl-CoA + succinate + CO2 in the cytosol. 3-methyl-branched fatty acyl-CoA 2-hydroxylase, encoded by Naga_101941g1.

aspirin triggered resolvin E biosynthesis
- (7E,9E,11Z,14Z,18R,16E)-(5S,6S)-5,6-epoxyicosa-15-hydroxy-7,9,11,14,18-pentaenoate + H2O => resolvin E1 in the cytosol. leukotriene a4 hydrolase, encoded by (Naga_100009g11) or (Naga_100023g39).

L-phenylalanine degradation I (aerobic)
- L-phenylalanine + dioxygen + a 5,6,7,8-tetrahydropteridine => L-tyrosine + a 4a-hydroxytetrahydropteridine in the cytosol. phenylalanine 4-monooxygenase, encoded by (Naga_100373g9) or (Naga_100008g120) or (Naga_100003g117).

L-tyrosine biosynthesis IV
- L-phenylalanine + dioxygen + a 5,6,7,8-tetrahydropteridine => L-tyrosine + a 4a-hydroxytetrahydropteridine in the cytosol. phenylalanine 4-monooxygenase, encoded by (Naga_100373g9) or (Naga_100008g120) or (Naga_100003g117).

nicotine degradation IV
- (S)-nicotine + NADPH + dioxygen => H2O + trans-(S)-nicotine N1'-oxide + NADP+ in the cytosol. RXN66-81, encoded by (Naga_100066g25) or (Naga_100728g2).

aromatic biogenic amine degradation (bacteria)
- 3,4-dihydroxyphenylacetaldehyde + H2O + NAD+ => 2 H+ + (3,4-dihydroxyphenyl)acetate + NADH in the cytosol. 3,4-Dihydroxyphenylacetaldehyde:NAD+ oxidoreductase, encoded by (Naga_100094g1) or (Naga_101241g2 and Naga_101196g3) or (Naga_100048g7) or (Naga_100233g6) or (Naga_100154g13) or (Naga_101196g3) or (Naga_101241g2) or (Naga_100061g16) or (Naga_100060g12).

dopamine degradation
- 3,4-dihydroxyphenylacetaldehyde + H2O + NAD+ => 2 H+ + (3,4-dihydroxyphenyl)acetate + NADH in the cytosol. 3,4-Dihydroxyphenylacetaldehyde:NAD+ oxidoreductase, encoded by (Naga_100094g1) or (Naga_101241g2 and Naga_101196g3) or (Naga_100048g7) or (Naga_100233g6) or (Naga_100154g13) or (Naga_101196g3) or (Naga_101241g2) or (Naga_100061g16) or (Naga_100060g12).

indole-3-acetate biosynthesis III (bacteria)
- (indol-3-yl)acetamide + H2O => (indol-3-yl)acetate + ammonium in the cytosol. amidase, encoded by (Naga_100011g27) or (Naga_100039g27) or (Naga_100145g9) or (Naga_100017g24) or (Naga_100007g125) or (Naga_100009g66).

indole-3-acetate biosynthesis IV (bacteria)
- (indol-3-yl)acetamide + H2O => (indol-3-yl)acetate + ammonium in the cytosol. amidase, encoded by (Naga_100011g27) or (Naga_100039g27) or (Naga_100145g9) or (Naga_100017g24) or (Naga_100007g125) or (Naga_100009g66).

cuticular wax biosynthesis
- a very-long-chain fatty alcohol + a long-chain fatty acyl-CoA => a very-long-chain alcohol--long-chain acyl wax ester + CoA in the cytosol. RXNQT-4193, encoded by (Naga_100251g8) or (Naga_101968g1) or (Naga_100114g6).

superpathway of methylsalicylate metabolism
- methylsalicylate + H2O => H+ + salicylate + methanol in the cytosol. carboxylesterase type b, encoded by (Naga_100044g12) or (Naga_100005g92 and Naga_100043g20) or (Naga_100065g28).

ethylene biosynthesis I (plants)
- ATP + L-methionine + H2O => phosphate + diphosphate + S-adenosyl-L-methionine in the cytosol. methionine adenosyltransferase beta, encoded by (Naga_100084g4) or (Naga_100014g19) or (Naga_100012g46).

S-adenosyl-L-methionine biosynthesis
- ATP + L-methionine + H2O => phosphate + diphosphate + S-adenosyl-L-methionine in the cytosol. methionine adenosyltransferase beta, encoded by (Naga_100084g4) or (Naga_100014g19) or (Naga_100012g46).

salicylate degradation I
- salicylate + dioxygen + NADH + 2 H+ => catechol + CO2 + H2O + NAD+ in the cytosol. salicylate hydroxylase, encoded by (Naga_101430g1) or (Naga_100268g3) or (Naga_100109g3) or (Naga_100268g3 and Naga_100020g19).

spermidine biosynthesis I
- S-adenosyl-L-methionine + H+ => CO2 + S-adenosyl 3-(methylsulfanyl)propylamine in the cytosol. s-adenosylmethionine decarboxylase, encoded by (Naga_100233g4) or (Naga_100007g92) or (Naga_100174g7 and Naga_100174g6).
- putrescine + S-adenosyl 3-(methylsulfanyl)propylamine <=> H+ + spermidine + S-methyl-5'-thioadenosine in the cytosol. spermidine synthase, encoded by (Naga_100941g2) or (Naga_100006g94).

spermine biosynthesis
- S-adenosyl-L-methionine + H+ => CO2 + S-adenosyl 3-(methylsulfanyl)propylamine in the cytosol. s-adenosylmethionine decarboxylase, encoded by (Naga_100233g4) or (Naga_100007g92) or (Naga_100174g7 and Naga_100174g6).
- S-adenosyl 3-(methylsulfanyl)propylamine + spermidine => H+ + spermine + S-methyl-5'-thioadenosine in the cytosol. S-Adenosylmethioninamine:putrescine 3-aminopropyltransferase, encoded by Naga_100006g94.

creatinine degradation I
- sarcosine + H2O + an oxidized electron-transfer flavoprotein + H+ => glycine + formaldehyde + a reduced electron-transfer flavoprotein in the cytosol. monomethylglycine dehydrogenase, encoded by (Naga_100028g20) or (Naga_100028g21).

sedoheptulose bisphosphate bypass
- D-sedoheptulose 1,7-bisphosphate <=> glycerone phosphate + D-erythrose 4-phosphate in the cytosol. fructose-bisphosphate aldolase, encoded by (Naga_100223g4) or (Naga_100002g41) or (Naga_100029g33) or (Naga_100241g5) or (Naga_100052g15) or (Naga_100154g7) or (Naga_100119g3 and Naga_100049g16) or (Naga_100154g7 and Naga_100119g3 and Naga_100049g16) or (Naga_100060g22) or (Naga_100119g3) or (Naga_100049g16) or (Naga_100008g57).

L-cysteine biosynthesis VII (from S-sulfo-L-cysteine)
- L-serine + acetyl-CoA => O-acetyl-L-serine + CoA in the cytosol. serine acetyltransferase, encoded by (Naga_100025g66) or (Naga_100020g40).

D-cycloserine biosynthesis
- L-serine + acetyl-CoA => O-acetyl-L-serine + CoA in the cytosol. serine acetyltransferase, encoded by (Naga_100025g66) or (Naga_100020g40).

N-3-oxalyl-L-2,3-diaminopropanoate biosynthesis
- L-serine + acetyl-CoA => O-acetyl-L-serine + CoA in the cytosol. serine acetyltransferase, encoded by (Naga_100025g66) or (Naga_100020g40).

siroheme biosynthesis
- sirohydrochlorin + Fe2+ => 2 H+ + siroheme in the cytosol. S-Adenosyl-L-methionine:uroporphyrin-III C-methyltransferase, encoded by Naga_100007g36.

superpathway of polyamine biosynthesis II
- S-adenosyl 3-(methylsulfanyl)propylamine + spermidine => H+ + spermine + S-methyl-5'-thioadenosine in the cytosol. S-Adenosylmethioninamine:putrescine 3-aminopropyltransferase, encoded by Naga_100006g94.

indolmycin biosynthesis
- H+ + H2O + (S)-1-pyrroline-5-carboxylate <=> L-glutamate-5-semialdehyde in the cytosol. L-glutamate 5-semialdehyde dehydratase (spontaneous), no gene assigned.

epoxysqualene biosynthesis
- squalene + dioxygen + a reduced [NADPH-hemoprotein reductase] => (3S)-2,3-epoxy-2,3-dihydrosqualene + H2O + an oxidized [NADPH-hemoprotein reductase] in the cytosol. Squalene,hydrogen-donor:oxygen oxidoreductase (2,3-epoxidizing), encoded by Naga_100575g3.

pyruvate fermentation to acetate VI
- succinate + CoA + ATP <=> succinyl-CoA + ADP + phosphate in the cytosol. Succinate:CoA ligase (ADP-forming), encoded by (Naga_100047g7) or (Naga_100031g28).

succinate to cytochrome bd oxidase electron transfer
- a ubiquinone + succinate => a ubiquinol + fumarate in the cytosol. succinate dehydrogenase subunit 4, encoded by (Naga_100305g3) or (Naga_100024g37) or (Naga_100319g6) or (Naga_100001g42) or (Naga_100015g37) or (Naga_100997g3).

succinate to cytochrome bo oxidase electron transfer
- a ubiquinone + succinate => a ubiquinol + fumarate in the cytosol. succinate dehydrogenase subunit 4, encoded by (Naga_100305g3) or (Naga_100024g37) or (Naga_100319g6) or (Naga_100001g42) or (Naga_100015g37) or (Naga_100997g3).

4-aminobutanoate degradation IV
- succinate semialdehyde + H2O + NAD+ => succinate + NADH + 2 H+ in the cytosol. Succinate-semialdehyde:NAD+ oxidoreductase, encoded by Naga_100031g34.

N-methylpyrrolidone degradation
- succinate semialdehyde + H2O + NAD+ => succinate + NADH + 2 H+ in the cytosol. Succinate-semialdehyde:NAD+ oxidoreductase, encoded by Naga_100031g34.

L-arginine degradation II (AST pathway)
- N2-succinyl-L-ornithine + 2-oxoglutarate <=> L-glutamate + N2-succinyl-L-glutamate 5-semialdehyde in the cytosol. acetylornithine and succinylornithine aminotransferase, encoded by Naga_100874g1.

nicotine degradation II (pyrrolidine pathway)
- succinate semialdehyde + NADP+ + H2O => succinate + NADPH + 2 H+ in the cytosol. Succinate-semialdehyde:NADP+ oxidoreductase, encoded by (Naga_100031g34) or (Naga_100009g74).

dissimilatory sulfate reduction I (to hydrogen sufide))
- ATP + H+ + sulfate <=> adenosine 5'-phosphosulfate + diphosphate in the cytosol. sulfate adenylyltransferase, encoded by (Naga_100004g164) or (Naga_100359g2) or (Naga_100016g21 and Naga_100232g9) or (Naga_100462g3) or (Naga_100016g21).

sulfite oxidation III
- ATP + H+ + sulfate <=> adenosine 5'-phosphosulfate + diphosphate in the cytosol. sulfate adenylyltransferase, encoded by (Naga_100004g164) or (Naga_100359g2) or (Naga_100016g21 and Naga_100232g9) or (Naga_100462g3) or (Naga_100016g21).

assimilatory sulfate reduction II
- ATP + H+ + sulfate <=> adenosine 5'-phosphosulfate + diphosphate in the cytosol. sulfate adenylyltransferase, encoded by (Naga_100004g164) or (Naga_100359g2) or (Naga_100016g21 and Naga_100232g9) or (Naga_100462g3) or (Naga_100016g21).
- 6 a reduced ferredoxin [iron-sulfur] cluster + 8 H+ + sulfite => hydrogen sulfide + 6 an oxidized ferredoxin [iron-sulfur] cluster + 3 H2O in the cytosol. SULFITE-REDUCTASE-FERREDOXIN-RXN, encoded by Naga_100040g16.

sulfite oxidation II
- adenosine 5'-phosphosulfate + phosphate => sulfate + H+ + ADP in the cytosol. ADP:sulfate adenylyltransferase, encoded by (Naga_100376g5) or (Naga_100080g26).

sulfite oxidation IV
- sulfite + dioxygen + H2O => hydrogen peroxide + sulfate in the cytosol. Sulfite:oxygen oxidoreductase, encoded by (Naga_101580g1 and Naga_100899g1) or (Naga_100699g1) or (Naga_101580g1) or (Naga_100899g1).

thiamine salvage II
- ATP + 5-(2-hydroxyethyl)-4-methylthiazole => H+ + ADP + 4-methyl-5-(2-phosphooxyethyl)thiazole in the cytosol. 4-methyl-5(b-hydroxyethyl)-thiazole monophosphate biosynthesis, encoded by Naga_100773g3.
- 4-methyl-5-(2-phosphooxyethyl)thiazole + 4-amino-2-methyl-5-(diphosphooxymethyl)pyrimidine + H+ => thiamine phosphate + diphosphate in the cytosol. 2-Methyl-4-amino-5-hydroxymethylpyrimidine-diphosphate:4-methyl-5-, encoded by Naga_100104g3.

thiamine diphosphate biosynthesis IV (eukaryotes)
- 4-methyl-5-(2-phosphooxyethyl)thiazole + 4-amino-2-methyl-5-(diphosphooxymethyl)pyrimidine + H+ => thiamine phosphate + diphosphate in the cytosol. 2-Methyl-4-amino-5-hydroxymethylpyrimidine-diphosphate:4-methyl-5-, encoded by Naga_100104g3.
- thiamine + ATP => H+ + thiamine diphosphate + AMP in the cytosol. thiamin pyrophosphokinase 1, encoded by (Naga_100475g4) or (Naga_100071g11) or (Naga_100451g2) or (Naga_100001g26).

thiamine salvage III
- thiamine + ATP => H+ + thiamine diphosphate + AMP in the cytosol. thiamin pyrophosphokinase 1, encoded by (Naga_100475g4) or (Naga_100071g11) or (Naga_100451g2) or (Naga_100001g26).

acyl-CoA hydrolysis
- a 2,3,4-saturated fatty acyl CoA + H2O => a 2,3,4-saturated fatty acid + CoA + H+ in the cytosol. THIOESTER-RXN, encoded by (Naga_100219g2) or (Naga_100014g59) or (Naga_100226g6) or (Naga_100059g5) or (Naga_100013g47).

sulfur volatiles biosynthesis
- S-adenosyl-L-methionine + a thiol => S-adenosyl-L-homocysteine + a methyl thioether + H+ in the cytosol. S-adenosyl-L-methionine:thiol S-methyltransferase, encoded by Naga_100131g8.

thioredoxin pathway
- an oxidized thioredoxin + NADPH + H+ => a reduced thioredoxin + NADP+ in the cytosol. thioredoxin reductase, encoded by (Naga_100241g3) or (Naga_100228g4) or (Naga_100142g10) or (Naga_100116g2) or (Naga_100018g24) or (Naga_100147g15) or (Naga_101610g2) or (Naga_100131g8) or (Naga_100006g91) or (Naga_100019g16) or (Naga_100416g4 and Naga_100044g8) or (Naga_100010g21) or (Naga_100099g3) or (Naga_100044g19) or (Naga_100004g111) or (Naga_100010g22) or (Naga_100013g39) or (Naga_100416g4) or (Naga_100009g7) or (Naga_100023g40).

thiosulfate disproportionation IV (rhodanese)
- thiosulfate + hydrogen cyanide => 2 H+ + sulfite + thiocyanate in the cytosol. rhodanese domain protein, encoded by (Naga_100016g40) or (Naga_100330g5) or (Naga_100084g13) or (Naga_100789g2) or (Naga_101920g1) or (Naga_100010g12) or (Naga_102055g2) or (Naga_100162g8).

L-threonine degradation V
- L-threonine => 2-oxobutanoate + ammonium in the cytosol. threonine dehydratase, encoded by (Naga_100586g1) or (Naga_100272g2) or (Naga_100036g30) or (Naga_100003g102) or (Naga_100174g2) or (Naga_100007g34) or (Naga_101616g1).

L-threonine degradation IV
- L-threonine <=> glycine + acetaldehyde in the cytosol. threonine aldolase, encoded by (Naga_100009g106) or (Naga_100023g55) or (Naga_100009g106 and Naga_100023g55).

glycine biosynthesis IV
- L-threonine <=> glycine + acetaldehyde in the cytosol. threonine aldolase, encoded by (Naga_100009g106) or (Naga_100023g55) or (Naga_100009g106 and Naga_100023g55).

hexaprenyl diphosphate biosynthesis
- (2E,6E)-farnesyl diphosphate + 3 3-methylbut-3-en-1-yl diphosphate => all-trans-hexaprenyl diphosphate + 3 diphosphate in the cytosol. Hexaprenyl-pyrophosphate-synthase, encoded by (Naga_100072g15 and Naga_100004g170) or (Naga_100004g170) or (Naga_100551g2).

oleandomycin activation/inactivation
- ATP [cytosol] + glucosyl-oleandomycin [cytosol] + H2O [cytosol] => ADP [cytosol] + glucosyl-oleandomycin [extracellular] + phosphate [cytosol] + H+ [cytosol]. ATP phosphohydrolase (steroid-exporting), encoded by (Naga_102253g1) or (Naga_100870g2) or (Naga_100263g3) or (Naga_100008g42).

trehalose biosynthesis I
- UDP-α-D-glucose + D-glucopyranose 6-phosphate => α,α-trehalose 6-phosphate + UDP + H+ in the cytosol. trehalose-phosphate synthase, encoded by (Naga_100081g15) or (Naga_100118g7) or (Naga_100023g46) or (Naga_100147g6) or (Naga_100045g20).
- α,α-trehalose 6-phosphate + H2O => α,α-trehalose + phosphate in the cytosol. trehalose-6-phosphate phosphatase, encoded by (Naga_100118g7) or (Naga_100045g20) or (Naga_100147g6) or (Naga_100023g46) or (Naga_100081g15).

superpathway of hyoscyamine (atropine) and scopolamine biosynthesis
- tropine + NADP+ <=> tropinone + NADPH + H+ in the cytosol. pseudotropine:NADP+ 3-oxidoreductase, encoded by (Naga_100050g18) or (Naga_100212g8 and Naga_100050g18).

tropane alkaloids biosynthesis
- tropine + NADP+ <=> tropinone + NADPH + H+ in the cytosol. pseudotropine:NADP+ 3-oxidoreductase, encoded by (Naga_100050g18) or (Naga_100212g8 and Naga_100050g18).

calystegine biosynthesis
- H+ + NADPH + tropinone => NADP+ + pseudotropine in the cytosol. pseudotropine:NADP+ 3-oxidoreductase, encoded by Naga_100050g18.

L-tryptophan degradation XIII (Stickland reaction)
- L-tryptophan + 2-oxoglutarate <=> (indol-3-yl)pyruvate + L-glutamate in the cytosol. aspartate aminotransferase, encoded by (Naga_100017g28) or (Naga_100010g40) or (Naga_100041g30) or (Naga_100063g5) or (Naga_100144g10) or (Naga_100027g55) or (Naga_100041g30 and Naga_100010g40).

L-tryptophan degradation VIII (to tryptophol)
- L-tryptophan + 2-oxoglutarate <=> (indol-3-yl)pyruvate + L-glutamate in the cytosol. aspartate aminotransferase, encoded by (Naga_100017g28) or (Naga_100010g40) or (Naga_100041g30) or (Naga_100063g5) or (Naga_100144g10) or (Naga_100027g55) or (Naga_100041g30 and Naga_100010g40).

L-tryptophan degradation IV (via indole-3-lactate)
- L-tryptophan + 2-oxoglutarate <=> (indol-3-yl)pyruvate + L-glutamate in the cytosol. aspartate aminotransferase, encoded by (Naga_100017g28) or (Naga_100010g40) or (Naga_100041g30) or (Naga_100063g5) or (Naga_100144g10) or (Naga_100027g55) or (Naga_100041g30 and Naga_100010g40).

indole-3-acetate biosynthesis VI (bacteria)
- L-tryptophan + 2-oxoglutarate <=> (indol-3-yl)pyruvate + L-glutamate in the cytosol. aspartate aminotransferase, encoded by (Naga_100017g28) or (Naga_100010g40) or (Naga_100041g30) or (Naga_100063g5) or (Naga_100144g10) or (Naga_100027g55) or (Naga_100041g30 and Naga_100010g40).

D-galactarate degradation I
- tartronate semialdehyde + NAD(P)H + H+ => D-glycerate + NAD(P)+ in the cytosol. 2-hydroxy-3-oxopropionate reductase, encoded by (Naga_100552g5 and Naga_103947g1) or (Naga_100039g13) or (Naga_100643g2).

D-glucarate degradation I
- tartronate semialdehyde + NAD(P)H + H+ => D-glycerate + NAD(P)+ in the cytosol. 2-hydroxy-3-oxopropionate reductase, encoded by (Naga_100552g5 and Naga_103947g1) or (Naga_100039g13) or (Naga_100643g2).

betalamic acid biosynthesis
- L-tyrosine + a 5,6,7,8-tetrahydropteridine + dioxygen => L-dopa + a 4a-hydroxytetrahydropteridine in the cytosol. L-tyrosine hydroxylase, encoded by Naga_100008g120.

rosmarinic acid biosynthesis II
- L-tyrosine + a 5,6,7,8-tetrahydropteridine + dioxygen => L-dopa + a 4a-hydroxytetrahydropteridine in the cytosol. L-tyrosine hydroxylase, encoded by Naga_100008g120.

L-tyrosine degradation V (Stickland reaction)
- L-tyrosine + 2-oxoglutarate <=> 3-(4-hydroxyphenyl)pyruvate + L-glutamate in the cytosol. tyrosine aminotransferase, encoded by (Naga_100010g40) or (Naga_100017g28) or (Naga_100145g15) or (Naga_100041g30) or (Naga_100063g5) or (Naga_100144g10) or (Naga_100027g55) or (Naga_100041g30 and Naga_100010g40) or (Naga_100015g62) or (Naga_100003g167).

atromentin biosynthesis
- L-tyrosine + 2-oxoglutarate <=> 3-(4-hydroxyphenyl)pyruvate + L-glutamate in the cytosol. tyrosine aminotransferase, encoded by (Naga_100010g40) or (Naga_100017g28) or (Naga_100145g15) or (Naga_100041g30) or (Naga_100063g5) or (Naga_100144g10) or (Naga_100027g55) or (Naga_100041g30 and Naga_100010g40) or (Naga_100015g62) or (Naga_100003g167).

4-hydroxyphenylpyruvate biosynthesis
- L-tyrosine + 2-oxoglutarate <=> 3-(4-hydroxyphenyl)pyruvate + L-glutamate in the cytosol. tyrosine aminotransferase, encoded by (Naga_100010g40) or (Naga_100017g28) or (Naga_100145g15) or (Naga_100041g30) or (Naga_100063g5) or (Naga_100144g10) or (Naga_100027g55) or (Naga_100041g30 and Naga_100010g40) or (Naga_100015g62) or (Naga_100003g167).

4-hydroxybenzoate biosynthesis I (eukaryotes)
- L-tyrosine + 2-oxoglutarate <=> 3-(4-hydroxyphenyl)pyruvate + L-glutamate in the cytosol. tyrosine aminotransferase, encoded by (Naga_100010g40) or (Naga_100017g28) or (Naga_100145g15) or (Naga_100041g30) or (Naga_100063g5) or (Naga_100144g10) or (Naga_100027g55) or (Naga_100041g30 and Naga_100010g40) or (Naga_100015g62) or (Naga_100003g167).

L-tyrosine degradation II
- L-tyrosine + 2-oxoglutarate <=> 3-(4-hydroxyphenyl)pyruvate + L-glutamate in the cytosol. tyrosine aminotransferase, encoded by (Naga_100010g40) or (Naga_100017g28) or (Naga_100145g15) or (Naga_100041g30) or (Naga_100063g5) or (Naga_100144g10) or (Naga_100027g55) or (Naga_100041g30 and Naga_100010g40) or (Naga_100015g62) or (Naga_100003g167).

L-tyrosine degradation IV (to 4-methylphenol)
- L-tyrosine + 2-oxoglutarate <=> 3-(4-hydroxyphenyl)pyruvate + L-glutamate in the cytosol. tyrosine aminotransferase, encoded by (Naga_100010g40) or (Naga_100017g28) or (Naga_100145g15) or (Naga_100041g30) or (Naga_100063g5) or (Naga_100144g10) or (Naga_100027g55) or (Naga_100041g30 and Naga_100010g40) or (Naga_100015g62) or (Naga_100003g167).

hydroxycinnamic acid tyramine amides biosynthesis
- L-tyrosine + H+ => tyramine + CO2 in the cytosol. L-Tyrosine carboxy-lyase, encoded by (Naga_100463g6) or (Naga_100122g6).

Amaryllidacea alkaloids biosynthesis
- L-tyrosine + H+ => tyramine + CO2 in the cytosol. L-Tyrosine carboxy-lyase, encoded by (Naga_100463g6) or (Naga_100122g6).

methanofuran biosynthesis
- L-tyrosine + H+ => tyramine + CO2 in the cytosol. L-Tyrosine carboxy-lyase, encoded by (Naga_100463g6) or (Naga_100122g6).

octopamine biosynthesis
- L-tyrosine + H+ => tyramine + CO2 in the cytosol. L-Tyrosine carboxy-lyase, encoded by (Naga_100463g6) or (Naga_100122g6).

UDP-beta-L-arabinose biosynthesis I (from UDP-alpha-D-xylose)
- UDP-β-L-arabinopyranose <=> UDP-α-D-xylose in the cytosol. UDP-L-arabinose 4-epimerase, encoded by (Naga_101089g1) or (Naga_100567g1) or (Naga_101089g1 and Naga_100051g17) or (Naga_100051g17).

UDP-beta-L-rhamnose biosynthesis
- UDP-α-D-glucose => H2O + UDP-4-dehydro-6-deoxy-α-D-glucose in the cytosol. UDPglucose 4,6-hydro-lyase, encoded by (Naga_100199g4) or (Naga_100008g94 and Naga_100013g37) or (Naga_100013g37) or (Naga_100008g94).

L-ascorbate biosynthesis V (euglena, D-galacturonate pathway)
- UDP-α-D-glucuronate <=> UDP-α-D-galacturonate in the cytosol. UDPglucuronate 4-epimerase, encoded by (Naga_100007g4) or (Naga_100235g10 and Naga_100007g4) or (Naga_100567g1 and Naga_101089g1 and Naga_100051g17) or (Naga_100235g10).

UDP-alpha-D-galacturonate biosynthesis I (from UDP-D-glucuronate)
- UDP-α-D-glucuronate <=> UDP-α-D-galacturonate in the cytosol. UDPglucuronate 4-epimerase, encoded by (Naga_100007g4) or (Naga_100235g10 and Naga_100007g4) or (Naga_100567g1 and Naga_101089g1 and Naga_100051g17) or (Naga_100235g10).

UDP-alpha-D-xylose biosynthesis
- UDP-α-D-glucuronate + H+ => UDP-α-D-xylose + CO2 in the cytosol. udp-glucuronic acid decarboxylase 1, encoded by (Naga_100021g67) or (Naga_100248g1 and Naga_100982g2 and Naga_100002g174) or (Naga_100248g1) or (Naga_100002g174 and Naga_100982g2).

Salmonella enterica serotype O:54 O antigen biosynthesis
- UDP-N-acetyl-α-D-glucosamine <=> UDP-N-acetyl-α-D-mannosamine in the cytosol. UDP-N-acetyl-D-glucosamine 2-epimerase, encoded by Naga_100170g2.

poly(glycerol phosphate) wall teichoic acid biosynthesis
- UDP-N-acetyl-α-D-glucosamine <=> UDP-N-acetyl-α-D-mannosamine in the cytosol. UDP-N-acetyl-D-glucosamine 2-epimerase, encoded by Naga_100170g2.

UDP-N-acetyl-alpha-D-mannosaminouronate biosynthesis
- UDP-N-acetyl-α-D-glucosamine <=> UDP-N-acetyl-α-D-mannosamine in the cytosol. UDP-N-acetyl-D-glucosamine 2-epimerase, encoded by Naga_100170g2.

Escherichia coli serotype O:1B/Salmonella enterica serotype O:42 O antigen biosynthesis
- UDP-N-acetyl-α-D-glucosamine <=> UDP-N-acetyl-α-D-mannosamine in the cytosol. UDP-N-acetyl-D-glucosamine 2-epimerase, encoded by Naga_100170g2.

poly(3-O-beta-D-glucopyranosyl-N-acetylgalactosamine 1-phosphate) wall teichoic acid biosynthesis
- UDP-N-acetyl-α-D-glucosamine <=> UDP-N-acetyl-α-D-mannosamine in the cytosol. UDP-N-acetyl-D-glucosamine 2-epimerase, encoded by Naga_100170g2.

poly(ribitol phosphate) wall teichoic acid biosynthesis I (B. subtilis)
- UDP-N-acetyl-α-D-glucosamine <=> UDP-N-acetyl-α-D-mannosamine in the cytosol. UDP-N-acetyl-D-glucosamine 2-epimerase, encoded by Naga_100170g2.

Escherichia coli serotype O:85/Salmonella enterica serotype O:17 O antigen biosynthesis
- UDP-N-acetyl-α-D-glucosamine <=> UDP-N-acetyl-α-D-mannosamine in the cytosol. UDP-N-acetyl-D-glucosamine 2-epimerase, encoded by Naga_100170g2.

poly(ribitol phosphate) wall teichoic acid biosynthesis II (S. aureus)
- UDP-N-acetyl-α-D-glucosamine <=> UDP-N-acetyl-α-D-mannosamine in the cytosol. UDP-N-acetyl-D-glucosamine 2-epimerase, encoded by Naga_100170g2.

UDP-alpha-D-galactose biosynthesis
- UDP-α-D-glucose <=> UDP-α-D-galactose in the cytosol. udp-glucose 4-epimerase, encoded by (Naga_100051g17) or (Naga_101089g1) or (Naga_100567g1) or (Naga_100063g17) or (Naga_101089g1 and Naga_100051g17) or (Naga_100024g45).

colanic acid building blocks biosynthesis
- UDP-α-D-glucose <=> UDP-α-D-galactose in the cytosol. udp-glucose 4-epimerase, encoded by (Naga_100051g17) or (Naga_101089g1) or (Naga_100567g1) or (Naga_100063g17) or (Naga_101089g1 and Naga_100051g17) or (Naga_100024g45).

UDP-N-acetylmuramoyl-pentapeptide biosynthesis I (meso-diaminopimelate containing)
- UDP-N-acetyl-α-D-glucosamine + phosphoenolpyruvate => UDP-N-acetyl-α-D-glucosamine-enolpyruvate + phosphate in the cytosol. UDP-N-acetylglucosamine transferase, encoded by (Naga_100018g10) or (Naga_100047g31).

UDP-N-acetylmuramoyl-pentapeptide biosynthesis III (meso-diaminopimelate containing)
- UDP-N-acetyl-α-D-glucosamine + phosphoenolpyruvate => UDP-N-acetyl-α-D-glucosamine-enolpyruvate + phosphate in the cytosol. UDP-N-acetylglucosamine transferase, encoded by (Naga_100018g10) or (Naga_100047g31).

UDP-N-acetylmuramoyl-pentapeptide biosynthesis II (lysine-containing)
- UDP-N-acetyl-α-D-glucosamine + phosphoenolpyruvate => UDP-N-acetyl-α-D-glucosamine-enolpyruvate + phosphate in the cytosol. UDP-N-acetylglucosamine transferase, encoded by (Naga_100018g10) or (Naga_100047g31).

teichuronic acid biosynthesis (B. subtilis 168)
- UDP-α-D-glucose + H2O + 2 NAD+ => UDP-α-D-glucuronate + 2 NADH + 3 H+ in the cytosol. udp-glucose 6-dehydrogenase, encoded by Naga_100171g11.

UDP-alpha-D-glucuronate biosynthesis (from UDP-glucose)
- UDP-α-D-glucose + H2O + 2 NAD+ => UDP-α-D-glucuronate + 2 NADH + 3 H+ in the cytosol. udp-glucose 6-dehydrogenase, encoded by Naga_100171g11.

pyrimidine nucleobases salvage I
- uracil + 5-phospho-α-D-ribose 1-diphosphate => diphosphate + UMP in the cytosol. uracil phosphoribosyltransferase, encoded by (Naga_100116g10) or (Naga_100250g5) or (Naga_100082g17) or (Naga_100070g7).

urea degradation II
- 2 H+ + urea + H2O <=> 2 ammonium + CO2 in the cytosol. urease, encoded by Naga_100173g2.

xanthine and xanthosine salvage
- xanthosine + phosphate <=> xanthine + α-D-ribose-1-phosphate in the cytosol. Xanthosine:orthophosphate ribosyltransferase, encoded by Naga_100004g47.
- xanthine + 5-phospho-α-D-ribose 1-diphosphate => XMP + diphosphate in the cytosol. xanthine phosphoribosyltransferase, encoded by Naga_100342g3.

D-xylose degradation I
- α-D-xylopyranose <=> α-D-xylulofuranose in the cytosol. xylose isomerase, encoded by Naga_100041g45.
- D-xylulose + ATP => H+ + D-xylulose 5-phosphate + ADP in the cytosol. ATP:D-xylulose 5-phosphotransferase, encoded by (Naga_100051g9) or (Naga_100042g15).

D-arabitol degradation
- D-xylulose + ATP => H+ + D-xylulose 5-phosphate + ADP in the cytosol. ATP:D-xylulose 5-phosphotransferase, encoded by (Naga_100051g9) or (Naga_100042g15).